# etacrynic acid pharmacodynamics pathway

Organism: Pan paniscus
Source: Rat Genome Database Pathway Ontology annotations
Evidence codes: ISO sequence orthology

The pathway of etacrynic acid-target interaction and of the biochemical or physiological responses to drug. The drug acts by inhibiting sodium-potassium-chloride contransport in the ascending loop of Henle. Genetic variations can cause differences in the response of the organism to the drug.

Genes annotated directly: ISO from SMPDB (34):
ATP1A3, SLC7A8, SCNN1G, SLC12A3, ATP1B4, SCNN1B, ATP1A4, SLC38A4, SLC1A1, AQP1, SLC12A1, SLC22A2, SLC7A5, ATP1A2, ATP1B1, ATP1A1, ATP1B2, SCNN1A, SLC14A2, SLC3A2, LOC100986591, AQP2, SLC22A6, SCNN1D, SLC7A6,
SLC6A20, SLC7A9, NR3C2, AQP3, SLC7A7, FXYD2, ATP1B3, SLC12A6, SLC3A1

Identifier: PW:0002045
Parent terms: is a etacryninc acid drug pathway
